CDP-diacylglycerol biosynthesis in Vibrio thalassae

Class: Phospholipid metabolism. Proteins placed by automatic annotation (unreviewed entries).

Sub-pathway: CDP-diacylglycerol from sn-glycerol 3-phosphate
Step 1 of 3: glycerol-3-phosphate 1-O-acyltransferase (EC 2.3.1.15). Genes: plsB (VTH8203_04671, A0A240EQU5)
  sn-glycerol 3-phosphate + an acyl-CoA = a 1-acyl-sn-glycero-3-phosphate + CoA [RHEA:15325]
Step 2 of 3: 1-acylglycerol-3-phosphate O-acyltransferase (EC 2.3.1.51). Genes: plsC (VTH8203_00402, A0A240E9I7)
  a 1-acyl-sn-glycero-3-phosphate + an acyl-CoA = a 1,2-diacyl-sn-glycero-3-phosphate + CoA [RHEA:19709]
Step 3 of 3: phosphatidate cytidylyltransferase (EC 2.7.7.41). Genes: cdsA (VTH8203_04060, A0A240EQX1)
  a 1,2-diacyl-sn-glycero-3-phosphate + CTP + H(+) = a CDP-1,2-diacyl-sn-glycerol + diphosphate [RHEA:16229]
